One subsystem of EMBL GEMs Thauera aminoaromatica S2, a genome-scale metabolic model of Thauera aminoaromatica S2: 79 reactions and 51 genes.
The model file names no subsystems; reactions are grouped by the subsystem or pathway that their identifiers have in BiGG, VMH, KEGG or MetaCyc, so a group may be only a fragment of its pathway.

1. Adenylate kinase, EC 2.7.4.3
   AMP + ATP ⇌ 2 ADP  (cytosol)
   Genes: WP_004312600.1

2. Adentylate kinase (GTP), EC 2.7.4.4
   AMP + GTP ⇌ ADP + GDP  (cytosol)

3. Adenylate cyclase, EC 4.6.1.1
   ATP → CAMP + Diphosphate  (cytosol)
   Genes: WP_004301716.1 or WP_004324921.1

4. 3',5'-cyclic-nucleotide phosphodiesterase, EC 3.1.4.53
   CAMP + H2O → AMP + H+  (cytosol)
   Genes: WP_004306495.1 or WP_004317833.1 or WP_004322784.1

5. AMP nucleosidase, EC 3.2.2.4
   AMP + H2O → Adenine + Alpha-D-Ribose 5-phosphate  (cytosol)
   Genes: WP_004302874.1

6. Ap4A synthetase, EC 2.7.7
   2 ATP + H+ → P1,P4-Bis(5'-adenosyl) tetraphosphate + Diphosphate  (cytosol)
   Genes: WP_012585277.1

7. Ap4A hydrolase, EC 3.6.1.41
   P1,P4-Bis(5'-adenosyl) tetraphosphate + H2O → 2 ADP + 2 H+  (cytosol)
   Genes: WP_004304272.1

8. ATP amine hydrolysis (spontaneous), EC 3.5.4.18
   ATP + H+ + H2O → ITP + Ammonium  (cytosol)
   Genes: none (spontaneous)

9. Adentylate kinase (ITP)
   AMP + ITP ⇌ ADP + IDP  (cytosol)

10. Nucleoside-triphosphatase (ITP), EC 3.6.1.5
   H2O + ITP → H+ + IDP + Phosphate  (cytosol)
   Genes: WP_040828575.1

11. Nucleoside triphosphate pyrophosphorylase (itp), EC 3.6.1.8
   H2O + ITP → H+ + IMP + Diphosphate  (cytosol)
   Genes: WP_004301104.1

12. 5'-nucleotidase (IMP), EC 3.1.3.5
   H2O + IMP → Inosine + Phosphate  (cytosol)
   Genes: WP_004299100.1

13. Insosine kinase, EC 2.7.1.73
   ATP + Inosine → ADP + H+ + IMP  (cytosol)

14. Purine-nucleoside phosphorylase (Inosine), EC 2.4.2.15
   Inosine + Phosphate ⇌ Hypoxanthine + Alpha-D-Ribose 1-phosphate  (cytosol)

15. Hypoxanthine dehydrogenase, EC 1.17.1.4
   H2O + Hypoxanthine + NAD+ → H+ + NADH + Xanthine  (cytosol)
   Genes: WP_004301614.1 or (WP_004304770.1 and WP_004327391.1)

16. Purine-nucleoside phosphorylase (Xanthosine), EC 2.4.2.1
   Phosphate + Xanthosine ⇌ Alpha-D-Ribose 1-phosphate + Xanthine  (cytosol)

17. Xanthine dehydrogenase, EC 1.17.1.4
   H2O + NAD+ + Xanthine → H+ + NADH + Urate  (cytosol)
   Genes: WP_004301614.1 or WP_004305377.1 or (WP_004304770.1 and WP_004327391.1)

18. Xanthine phosphoribosyltransferase, EC 2.4.2.8
   5-Phospho-alpha-D-ribose 1-diphosphate + Xanthine → Diphosphate + Xanthosine 5'-phosphate  (cytosol)
   Genes: WP_004323003.1

19. 5'-nucleotidase (XMP), EC 3.1.3.5
   H2O + Xanthosine 5'-phosphate → Phosphate + Xanthosine  (cytosol)
   Genes: WP_004299100.1 or WP_004315158.1

20. Hypoxanthine phosphoribosyltransferase (Hypoxanthine), EC 2.4.2.8
   Hypoxanthine + 5-Phospho-alpha-D-ribose 1-diphosphate → IMP + Diphosphate  (cytosol)
   Genes: WP_004305183.1

21. Purine-nucleoside phosphorylase (Deoxyinosine), EC 2.4.2.4
   Deoxyinosine + Phosphate ⇌ 2-Deoxy-D-ribose 1-phosphate + Hypoxanthine  (cytosol)

22. Deoxyuridine phosphorylase, EC 2.4.2.4
   Deoxyuridine + Phosphate ⇌ 2-Deoxy-D-ribose 1-phosphate + Uracil  (cytosol)
   Genes: WP_004324925.1

23. Purine-nucleoside phosphorylase (Deoxyguanosine), EC 2.4.2.4
   Deoxyguanosine + Phosphate ⇌ 2-Deoxy-D-ribose 1-phosphate + Guanine  (cytosol)

24. Thymidine phosphorylase, EC 2.4.2.4
   Phosphate + Thymidine ⇌ 2-Deoxy-D-ribose 1-phosphate + Thymine  (cytosol)
   Genes: WP_004324925.1

25. Guanine deaminase, EC 3.5.4.3
   Guanine + H+ + H2O → Ammonium + Xanthine  (cytosol)
   Genes: WP_004309111.1

26. Guanine phosphoribosyltransferase, EC 2.4.2.8
   Guanine + 5-Phospho-alpha-D-ribose 1-diphosphate → GMP + Diphosphate  (cytosol)
   Genes: WP_004305183.1

27. Guanylate kinase (GMP:ATP), EC 2.7.4.8
   ATP + GMP ⇌ ADP + GDP  (cytosol)
   Genes: WP_004301129.1

28. 5'-nucleotidase (GMP), EC 3.1.3.5
   GMP + H2O → Guanosine + Phosphate  (cytosol)
   Genes: WP_004299100.1 or WP_004315158.1

29. Guanosine kinase, EC 2.7.1.73
   ATP + Guanosine → ADP + GMP + H+  (cytosol)

30. Uracil phosphoribosyltransferase, EC 2.4.2.9
   5-Phospho-alpha-D-ribose 1-diphosphate + Uracil → Diphosphate + UMP  (cytosol)
   Genes: WP_004305181.1 or WP_004309682.1

31. 5'-nucleotidase (UMP), EC 3.1.3.5
   H2O + UMP → Phosphate + Uridine  (cytosol)
   Genes: WP_004299100.1 or WP_004315158.1

32. Uridine kinase  ATPUridine, EC 2.7.1.48
   ATP + Uridine → ADP + H+ + UMP  (cytosol)

33. UMP kinase, EC 2.7.4.4
   ATP + UMP ⇌ ADP + UDP  (cytosol)
   Genes: WP_004301415.1

34. Cytosine deaminase, EC 3.5.4.1
   Cytosine + H+ + H2O → Ammonium + Uracil  (cytosol)
   Genes: WP_004327619.1

35. Deoxyadenylate kinase, EC 2.7.4.3
   ATP + DAMP ⇌ ADP + DADP  (cytosol)
   Genes: WP_004306731.1 or WP_004312600.1

36. Nucleoside-diphosphate kinase (ATP:dADP), EC 2.7.4.6
   ATP + DADP ⇌ ADP + DATP  (cytosol)
   Genes: WP_004321721.1

37. Diguanylate cyclase
   2 GTP → 2 Diphosphate + Cyclic diguanosine monophosphate  (cytosol)
   Genes: WP_004300245.1 or WP_004304325.1 or WP_004313982.1 or WP_004318362.1 or WP_004319520.1 or WP_004319523.1 or WP_004321496.1 or WP_040828880.1 or WP_040829355.1 or WP_040829678.1

38. GTP amine hydrolysis (spontaneous)
   GTP + H+ + H2O → Ammonium + XTP  (cytosol)
   Genes: none (spontaneous)

39. Nucleoside triphosphate pyrophosphorylase (xtp), EC 3.6.1.66
   H2O + XTP → H+ + Diphosphate + Xanthosine 5'-phosphate  (cytosol)
   Genes: WP_004301104.1

40. Guanylate cyclase, EC 4.6.1.2
   GTP → 3',5'-Cyclic GMP + Diphosphate  (cytosol)
   Genes: WP_004301716.1

41. 3',5'-cyclic-nucleotide phosphodiesterase, EC 3.1.4.35
   3',5'-Cyclic GMP + H2O → GMP + H+  (cytosol)
   Genes: WP_004306495.1 or WP_004317833.1

42. Linear diguanylate phosphodiesterase
   H2O + 5-Phosphoguanylyl(3->5)guanosine → 2 GMP + H+  (cytosol)

43. Nucleoside-diphosphate kinase (ATP:GDP), EC 2.7.4.6
   ATP + GDP ⇌ ADP + GTP  (cytosol)
   Genes: WP_004321721.1

44. Nucleoside-diphosphate kinase (ATP:UDP), EC 2.7.4.6
   ATP + UDP ⇌ ADP + UTP  (cytosol)
   Genes: WP_004321721.1

45. Nicotinate-nucleotide adenylyltransferase, EC 2.7.7.18
   ATP + H+ + Nicotinate D-ribonucleotide ⇌ Deamino-NAD+ + Diphosphate  (cytosol)
   Genes: WP_004300673.1

46. 5'-nucleotidase (dIMP)
   DIMP + H2O → Deoxyinosine + Phosphate  (cytosol)
   Genes: WP_004299100.1

47. 5'-nucleotidase (CMP), EC 3.1.3.91
   CMP + H2O → Cytidine + Phosphate  (cytosol)
   Genes: WP_004299100.1 or WP_004315158.1

48. 5'-nucleotidase (dAMP), EC 3.1.3.89
   DAMP + H2O → Deoxyadenosine + Phosphate  (cytosol)
   Genes: WP_004299100.1 or WP_004315158.1

49. Deoxyadenosine deaminase, EC 3.5.4.4
   Deoxyadenosine + H+ + H2O → Deoxyinosine + Ammonium  (cytosol)
   Genes: WP_004310551.1

50. 5'-nucleotidase (AMP), EC 3.1.3.5
   AMP + H2O → Adenosine + Phosphate  (cytosol)
   Genes: WP_004299100.1 or WP_004315158.1

51. Adenosine deaminase, EC 3.5.4.4
   Adenosine + H+ + H2O → Inosine + Ammonium  (cytosol)
   Genes: WP_004310551.1

52. Adenosine kinase, EC 2.7.1.74
   Adenosine + ATP → ADP + AMP + H+  (cytosol)
   Genes: WP_004304279.1

53. Nucleoside-triphosphatase (GTP), EC 3.6.5.6
   GTP + H2O → GDP + H+ + Phosphate  (cytosol)
   Genes: WP_040828575.1

54. Nucleoside triphosphate pyrophosphorylase (gtp), EC 3.6.1.8
   GTP + H2O → GMP + H+ + Diphosphate  (cytosol)
   Genes: WP_004326476.1

55. Ribonucleoside-diphosphate reductase (ADP), EC 1.17.4.1
   ADP + Reduced thioredoxin → DADP + H2O + Oxidized thioredoxin  (cytosol)
   Genes: WP_004265846.1 or WP_004304728.1 or WP_004310378.1

56. Ribonucleoside-diphosphate reductase (GDP), EC 1.17.4.1
   GDP + Reduced thioredoxin → DGDP + H2O + Oxidized thioredoxin  (cytosol)
   Genes: WP_004265846.1 or WP_004304728.1 or WP_004310378.1

57. Deoxyguanylate kinase (dGMP:ATP), EC 2.7.4.8
   ATP + DGMP ⇌ ADP + DGDP  (cytosol)
   Genes: WP_004301129.1

58. Nucleoside-diphosphate kinase (ATP:dGDP), EC 2.7.4.6
   ATP + DGDP ⇌ ADP + DGTP  (cytosol)
   Genes: WP_004321721.1

59. Nucleoside triphosphate pyrophosphorylase (dgtp), EC 3.6.1.19
   DGTP + H2O → DGMP + H+ + Diphosphate  (cytosol)
   Genes: WP_004326476.1

60. 5'-nucleotidase (dGMP), EC 3.1.3.89
   DGMP + H2O → Deoxyguanosine + Phosphate  (cytosol)
   Genes: WP_004299100.1 or WP_004315158.1

61. Nucleoside triphosphate tripolyhydrolase, EC 3.1.5.1
   DGTP + H2O → Deoxyguanosine + Inorganic triphosphate  (cytosol)
   Genes: WP_004299491.1

62. Ribonucleoside-diphosphate reductase (UDP), EC 1.17.4.1
   Reduced thioredoxin + UDP → DUDP + H2O + Oxidized thioredoxin  (cytosol)
   Genes: WP_004265846.1 or WP_004304728.1 or WP_004310378.1

63. Nucleoside-diphosphate kinase (ATP:dUDP), EC 2.7.4.6
   ATP + DUDP ⇌ ADP + DUTP  (cytosol)
   Genes: WP_004321721.1

64. DUTP diphosphatase, EC 3.6.1.23
   DUTP + H2O → DUMP + H+ + Diphosphate  (cytosol)
   Genes: WP_004310222.1

65. 5'-nucleotidase (dUMP), EC 3.1.3.89
   DUMP + H2O → Deoxyuridine + Phosphate  (cytosol)
   Genes: WP_004299100.1 or WP_004315158.1

66. Thymidylate synthase, EC 2.1.1.45
   DUMP + 5,10-Methylenetetrahydrofolate → 7,8-Dihydrofolate + DTMP  (cytosol)
   Genes: WP_004301082.1 or WP_004312322.1

67. DTMP kinase, EC 2.7.4.9
   ATP + DTMP ⇌ ADP + DTDP  (cytosol)
   Genes: WP_004327763.1

68. Nucleoside-diphosphate kinase (ATP:dTDP), EC 2.7.4.6
   ATP + DTDP ⇌ ADP + DTTP  (cytosol)
   Genes: WP_004321721.1

69. 5'-nucleotidase (dTMP), EC 3.1.3.89
   DTMP + H2O → Phosphate + Thymidine  (cytosol)
   Genes: WP_004299100.1 or WP_004315158.1

70. Thymidine kinase (ATP:thymidine), EC 2.7.1.21
   ATP + Thymidine → ADP + DTMP + H+  (cytosol)

71. Uridylate kinase (dUMP), EC 2.7.4.9
   ATP + DUMP ⇌ ADP + DUDP  (cytosol)
   Genes: WP_004301415.1 or WP_004327763.1

72. DCTP deaminase, EC 3.5.4.13
   DCTP + H+ + H2O → DUTP + Ammonium  (cytosol)
   Genes: WP_004312328.1

73. Nucleoside-diphosphate kinase (ATP:CDP), EC 2.7.4.6
   ATP + CDP ⇌ ADP + CTP  (cytosol)
   Genes: WP_004321721.1

74. Nucleoside-triphosphatase (CTP), EC 3.6.1.5
   CTP + H2O → CDP + H+ + Phosphate  (cytosol)
   Genes: WP_040828575.1

75. Ribonucleoside-diphosphate reductase (CDP), EC 1.17.4.1
   CDP + Reduced thioredoxin → DCDP + H2O + Oxidized thioredoxin  (cytosol)
   Genes: WP_004265846.1 or WP_004304728.1 or WP_004310378.1

76. Nucleoside-diphosphate kinase (ATP:dCDP), EC 2.7.4.6
   ATP + DCDP ⇌ ADP + DCTP  (cytosol)
   Genes: WP_004321721.1

77. Nucleoside triphosphate pyrophosphorylase (dctp), EC 3.6.1.65
   DCTP + H2O → DCMP + H+ + Diphosphate  (cytosol)
   Genes: WP_004326476.1

78. 5'-nucleotidase (dCMP), EC 3.1.3.89
   DCMP + H2O → Deoxycytidine + Phosphate  (cytosol)
   Genes: WP_004299100.1 or WP_004315158.1

79. Nucleoside triphosphate pyrophosphorylase (ctp), EC 3.6.1.8
   CTP + H2O → CMP + H+ + Diphosphate  (cytosol)
   Genes: WP_004326476.1

Genes: WP_004310551.1, WP_004312600.1, WP_004301716.1, WP_004324921.1, WP_004304279.1, WP_004302874.1, WP_004304272.1, WP_012585277.1, WP_004327619.1, WP_004306731.1, WP_004312328.1, WP_004301129.1, WP_004300245.1, WP_004304325.1, WP_004313982.1, WP_004318362.1, WP_004319520.1, WP_004319523.1, WP_004321496.1, WP_040828880.1, WP_040829355.1, WP_040829678.1, WP_004327763.1, WP_004324925.1, WP_004310222.1, WP_004309111.1, WP_004305183.1, WP_004301614.1, WP_004304770.1, WP_004327391.1, WP_004321721.1, WP_004300673.1, WP_004299100.1, WP_004315158.1, WP_040828575.1, WP_004326476.1, WP_004301104.1, WP_004299491.1, WP_004306495.1, WP_004317833.1, WP_004322784.1, WP_004265846.1, WP_004304728.1, WP_004310378.1, WP_004301082.1, WP_004312322.1, WP_004301415.1, WP_004305181.1, WP_004309682.1, WP_004305377.1, WP_004323003.1

Subsystem: Nucleotide Salvage Pathway